One subsystem of AGORA2 Escherichia coli ERR2221221, a genome-scale metabolic model of Escherichia coli ERR2221221, version 2.01: 3 reactions.

1. 7-alpha-hydroxysteroid dehydrogenase
   Cholate + NAD+ ⇌ 3alpha,12alpha-Dihydroxy-7-oxo-5beta-cholanate + H+ + NADH  (cytosol)

2. 7-alpha hydroxysteroid dehydrogenase, NAD+ dependent, cholate specific, periplasmatic
   Cholate [periplasm] + NAD+ [cytosol] ⇌ 3alpha,12alpha-Dihydroxy-7-oxo-5beta-cholanate [periplasm] + H+ [cytosol] + NADH [cytosol]

3. 7-alpha hydroxysteroid dehydrogenase, NAD+ dependent, chenodeoxycholate specific, periplasmatic
   chenodeoxycholate [periplasm] + NAD+ [cytosol] ⇌ 7-Dehydrochenodeoxycholate [periplasm] + H+ [cytosol] + NADH [cytosol]

Subsystem: Bile acid metabolism